Organism: Anthoceros agrestis
Source: MapMan bin assignment (PLAZA 5.0)

Genes assigned to this bin (1):
- AagrBONN_evm.TU.Sc2ySwM_344.2019

MapMan bin: Cytoskeleton organisation > actin and tubulin folding > CCT chaperonin folding complex > subunit zeta (CCT6)
Identifier: 20.3.1.6
Parent bin: Cytoskeleton organisation > actin and tubulin folding > CCT chaperonin folding complex
